DNA replication in Microbacterium bovistercoris

Class: Genetic information processing. Proteins placed by automatic annotation (unreviewed entries).

Member: ribonucleoside-diphosphate reductase (EC 1.17.4.1). Genes: nrdE (DY023_15020, A0A371NPV7), nrdF (DY023_15025, A0A371NRF1)
  a 2'-deoxyribonucleoside 5'-diphosphate + [thioredoxin]-disulfide + H2O = a ribonucleoside 5'-diphosphate + [thioredoxin]-dithiol [RHEA:23252]
